Organism: Callithrix jacchus

Ligands in cell-cell communication lists:
- TRIM21: listed by ConnectomeDB2025; inferred from the human pair; PMID 36399563

Receptor: CLEC1A